# Sulfur metabolism - Numida meleagris (helmeted guineafowl)
KEGG pathway nmel00920
Organism: Numida meleagris (helmeted guineafowl) (Eukaryotes > Animals > Birds > Galliformes)
Projected from a reference pathway through KEGG orthologs, so not all of it need apply to this organism.
Class: Metabolism > Energy metabolism

Sulfur is an essential element for life and the metabolism of organic sulfur compounds plays an important role in the global sulfur cycle. Sulfur occurs in various oxidation states ranging from +6 in sulfate to -2 in sulfide (H2S). Sulfate reduction can occur in both an energy consuming assimilatory pathway and an energy producing dissimilatory pathway. The assimilatory pathway, which is found in a wide range of organisms, produces reduced sulfur compounds for the biosynthesis of S-containing amino acids and does not lead to direct excretion of sulfide. In the dissimilatory pathway, which is restricted to obligatory anaerobic bacterial and archaeal lineages, sulfate (or sulfur) is the terminal electron acceptor of the respiratory chain producing large quantities of inorganic sulfide. Both pathways start from the activation of sulfate by reaction with ATP to form adenylyl sulfate (APS). In the assimilatory pathway APS is converted to 3'-phosphoadenylyl sulfate (PAPS) and then reduced to sulfite, and sulfite is further reduced to sulfide by the assimilatory sulfite reductase. In the dissimilatory pathway APS is directly reduced to sulfite, and sulfite is further reduced to sulfide by the dissimilatory sulfite reductase. The capacity for oxidation of sulfur is quite widespread among bacteria and archaea, comprising phototrophs and chemolithoautotrophs. The SOX (sulfur-oxidation) system is a well-known sulfur oxidation pathway and is found in both photosynthetic and non-photosynthetic sulfur-oxidizing bacteria. Green sulfur bacteria and purple sulfur bacteria carry out anoxygenic photosynthesis with reduced sulfur compounds such as sulfide and elemental sulfur, as well as thiosulfate (in some species with the SOX system), as the electron donor for photoautotrophic growth. In some chemolithoautotrophic sulfur oxidizers (such as Thiobacillus denitrificans), it has been suggested that dissimilatory sulfur reduction enzymes operate in the reverse direction, forming a sulfur oxidation pathway from sulfite to APS and then to sulfate.

## Reactions
* Sulfate <=> Adenylyl sulfate. ATP + Sulfate <=> Diphosphate + Adenylyl sulfate (R00529, EC 2.7.7.4). Catalysed by 3'-phosphoadenosine 5'-phosphosulfate synthase: PAPSS2 (110390503), PAPSS1 (110397840).
* Adenylyl sulfate => 3'-Phosphoadenylyl sulfate. ATP + Adenylyl sulfate <=> ADP + 3'-Phosphoadenylyl sulfate (R00509, EC 2.7.1.25). Catalysed by 3'-phosphoadenosine 5'-phosphosulfate synthase: PAPSS2, PAPSS1.
* 3'-Phosphoadenylyl sulfate => Adenylyl sulfate. 3'-Phosphoadenylyl sulfate + H2O <=> Adenylyl sulfate + Orthophosphate (R00508, EC 3.1.3.7). Catalysed by 3'(2'), 5'-bisphosphate nucleotidase: BPNT1 (110397040); Golgi-resident PAP phosphatase: BPNT2 (110393861).
* Sulfite => Sulfate. Sulfite + Oxygen + H2O <=> Sulfate + Hydrogen peroxide (R00533, EC 1.8.3.1). Catalysed by sulfite oxidase: SUOX (110389138).
* Hydrogen sulfide => S-Sulfanylglutathione. Hydrogen sulfide + Glutathione + Quinone <=> S-Sulfanylglutathione + Hydroquinone (R11929, EC 1.8.5.8). Catalysed by eukaryotic sulfide quinone oxidoreductase: SQOR (110404052).
* Methanethiol => Hydrogen sulfide. Methanethiol + Oxygen + H2O <=> Hydrogen sulfide + Formaldehyde + Hydrogen peroxide (R01851, EC 1.8.3.4). Catalysed by methanethiol oxidase: 110387893, 110387894, 110387895.
* Thiosulfate => Sulfite. Thiosulfate + Cyanide ion <=> Sulfite + Thiocyanate (R01931, EC 2.8.1.1). Catalysed by thiosulfate/3-mercaptopyruvate sulfurtransferase: 110393232, 110393238.
